Organism: Limimaricola soesokkakensis. Proteins placed by automatic annotation (unreviewed entries).

Sub-pathway: chorismate from D-erythrose 4-phosphate and phosphoenolpyruvate
Step 2 of 7: 3-dehydroquinate synthase (EC 4.2.3.4). Genes: aroB (CLV79_11064, A0A1X6ZWU2)
  7-phospho-2-dehydro-3-deoxy-D-arabino-heptonate = 3-dehydroquinate + phosphate [RHEA:21968]
Step 3 of 7: 3-dehydroquinate dehydratase (EC 4.2.1.10). Genes: aroQ (CLV79_103370, A0A1X6Y6F6)
  3-dehydroquinate = 3-dehydroshikimate + H2O [RHEA:21096]
Step 4 of 7: shikimate dehydrogenase (NADP(+)) (EC 1.1.1.25). Genes: aroE (CLV79_101250, A0A1X6YN53)
  shikimate + NADP(+) = 3-dehydroshikimate + NADPH + H(+) [RHEA:17737]
Step 5 of 7: shikimate kinase (EC 2.7.1.71). Genes: aroK (CLV79_11065, A0A1X6ZX00)
  shikimate + ATP = 3-phosphoshikimate + ADP + H(+) [RHEA:13121]
Step 6 of 7: 3-phosphoshikimate 1-carboxyvinyltransferase (EC 2.5.1.19). Genes: aroA (CLV79_109116, A0A1X6ZR25)
  3-phosphoshikimate + phosphoenolpyruvate = 5-O-(1-carboxyvinyl)-3-phosphoshikimate + phosphate [RHEA:21256]
Step 7 of 7: chorismate synthase (EC 4.2.3.5). Genes: aroC (CLV79_101123, A0A1X6YPY6)
  5-O-(1-carboxyvinyl)-3-phosphoshikimate = chorismate + phosphate [RHEA:21020]

Pathway: chorismate biosynthesis (metabolic intermediate biosynthesis) in Limimaricola soesokkakensis.
